Sulfur metabolism - Pseudomonas benzopyrenica
KEGG pathway pben00920
Organism: Pseudomonas benzopyrenica (Prokaryotes > Bacteria > other Gammaproteobacteria > Pseudomonas)
Projected from a reference pathway through KEGG orthologs, so not all of it need apply to this organism.
Only part of this genome's gene assignments is listed here.
Class: Metabolism > Energy metabolism

[Cysteine biosynthesis, serine => cysteine (module M00021, complete in this genome)]
Step 1: L-Serine => O-Acetyl-L-serine. L-Serine + Acetyl-CoA <=> O-Acetyl-L-serine + CoA (R00586, EC 2.3.1.30). Catalysed by serine O-acetyltransferase: epsC (V6W80_10195), cysE (V6W80_14230).
Step 2: O-Acetyl-L-serine + Hydrogen sulfide => L-Cysteine. O-Acetyl-L-serine + Hydrogen sulfide <=> L-Cysteine + Acetate (R00897, EC 2.5.1.47). Catalysed by cysteine synthase: cysK (V6W80_09110).

[Assimilatory sulfate reduction, sulfate => H2S (module M00176, complete in this genome)]
Step 1: Sulfate <=> Adenylyl sulfate. ATP + Sulfate <=> Diphosphate + Adenylyl sulfate (R00529, EC 2.7.7.4). Catalysed by bifunctional enzyme CysN/CysC: cysN (V6W80_06150); sulfate adenylyltransferase subunit 2: cysD (V6W80_06145).
Step 2: Adenylyl sulfate => 3'-Phosphoadenylyl sulfate. ATP + Adenylyl sulfate <=> ADP + 3'-Phosphoadenylyl sulfate (R00509, EC 2.7.1.25). Catalysed by bifunctional enzyme CysN/CysC: cysN.
Step 3: 3'-Phosphoadenylyl sulfate => Sulfite. Reaction R02021.
Step 4: Sulfite <=> Hydrogen sulfide. Reaction R00858 or R00859.

[Further reactions]
- 3'-Phosphoadenylyl sulfate => Adenylyl sulfate. 3'-Phosphoadenylyl sulfate + H2O <=> Adenylyl sulfate + Orthophosphate (R00508, EC 3.1.3.7). Catalysed by 3'(2'), 5'-bisphosphate nucleotidase: cysQ (V6W80_22260).
- O-Succinyl-L-homoserine + Hydrogen sulfide => Succinate + L-Homocysteine. O-Succinyl-L-homoserine + Hydrogen sulfide <=> L-Homocysteine + Succinate (R01288, EC 2.5.1.-). Catalysed by O-succinylhomoserine sulfhydrylase: V6W80_13000.
- Thiosulfate => Sulfite. Thiosulfate + Cyanide ion <=> Sulfite + Thiocyanate (R01931, EC 2.8.1.1). Catalysed by thiosulfate/3-mercaptopyruvate sulfurtransferase: V6W80_21380; thiosulfate sulfurtransferase: glpE (V6W80_01845).
- Taurine => Sulfite. Taurine + 2-Oxoglutarate + Oxygen <=> Sulfite + Aminoacetaldehyde + Succinate + CO2 (R05320, EC 1.14.11.17). Catalysed by taurine dioxygenase: tauD (V6W80_10410).
- Alkanesulfonate => Sulfite. Alkanesulfonate + Reduced FMN + Oxygen <=> Aldehyde + FMN + Sulfite + H2O (R07210, EC 1.14.14.5). Catalysed by FMN reductase: ssuE (V6W80_18420).
- Dimethyl sulfone => Methanesulfonic acid. Dimethyl sulfone + 2 Reduced FMN + 2 Oxygen <=> Methanesulfonic acid + Formaldehyde + 2 FMN + 2 H2O (R10203, EC 1.14.14.35). Catalysed by dimethylsulfone monooxygenase: sfnG (V6W80_09310).
- Methanesulfonic acid => Sulfite. Methanesulfonic acid + Reduced FMN + Oxygen <=> FMN + Sulfite + H2O + Formaldehyde (R10206, EC 1.14.14.34, 1.14.14.5). Catalysed by FMN reductase: ssuE.

[Other genes on the map]
- cysT (V6W80_19760): sulfate/thiosulfate transport system permease protein [K02046]
- tauA (V6W80_10395): taurine transport system substrate-binding protein [K15551]
- V6W80_09285: ABC transporter substrate-binding protein [K15553]

[Modules complete in this genome]
- Cysteine biosynthesis, serine => cysteine (M00021)
- Assimilatory sulfate reduction, sulfate => H2S (M00176)
